Aflatoxin biosynthesis in Verticillium albo-atrum (strain VaMs.102 / ATCC MYA-4576 / FGSC 10136)
Subsystem of Path2Models BMID000000142552, a genome-scale metabolic model of Verticillium albo-atrum (strain VaMs.102 / ATCC MYA-4576 / FGSC 10136). It holds 1 reaction and 1 gene.
The model assigns no subsystems; reactions are grouped by the KEGG pathway of their KEGG reaction, so a group may be only a fragment of its pathway. Arrows are two-way because the pipeline did not curate directions.

reaction | equation | compartment | EC | gene rule | PMID
Acetyl-CoA:carbon-dioxide ligase (ADP-forming) | H(+) + malonyl-CoA(5-) + ADP + phosphate <-> acetyl-CoA(4-) + ATP + bicarbonate | intracellular | 6.4.1.2 | VDBG_02755 | -